[NiFe] hydrogenase maturation in Sulfuricella denitrificans skB26

Class: Protein modification. Proteins placed by automatic annotation (unreviewed entries).

Member. Genes: SCD_n00770 (S6B1R3)
  C-terminal L-cysteinyl-[HypE protein] + carbamoyl phosphate + ATP + H2O = C-terminal S-carboxamide-L-cysteinyl-[HypE protein] + AMP + phosphate + diphosphate + H(+) [RHEA:55636]
